Organism: Sclerotinia trifoliorum. Proteins placed by automatic annotation (unreviewed entries).

Other members. Genes: SCLTRI_LOCUS6394 (A0A8H2VYT4)

Pathway: ergosterol biosynthesis (steroid metabolism) in Sclerotinia trifoliorum.
